Pathway: Monobactam biosynthesis - Pseudomonas aeruginosa SCV20265
KEGG pathway paes00261
Organism: Pseudomonas aeruginosa SCV20265 (Prokaryotes > Bacteria > other Gammaproteobacteria > Pseudomonas)
Genes are placed on KEGG's reference pathway by orthology. The organism may not use every step.
Class: Metabolism > Biosynthesis of other secondary metabolites

Monobactams are beta-lactam antibiotics containing a monocyclic beta-lactam nucleus, which is structurally different from penicillin and cephalosporin core structures with another fused ring. This diagram shows biosynthesis of nocardicin A, a naturally occurring monobactam, via the pentapeptide formed by condensation of L-4-hydroxyphenylglycine (L-pHPG), L-arginine and L-serine. Other naturally occurring monobactams are also shown but the biosynthetic pathway is not yet fully characterized. Sulfazecin and other 3-aminomonobactamic acid derivatives are derived from serine or threonine, and tabtoxinine-beta-lactam is a phytotoxin. Aztreonam, a synthetic monobactam originally isolated as SQ 26,180 from Chromobacterium violaceum, is the first clinically used monobactam.

Reactions
- L-4-Hydroxyphenylglycine + L-Arginine + L-Serine => Nocardicin G. 5 ATP + 3 L-4-Hydroxyphenylglycine + L-Arginine + L-Serine + H2O <=> 5 AMP + 5 Diphosphate + Nocardicin G + L-4-Hydroxyphenylglycyl-L-arginine (R10880). Catalysed by MbtH protein: SCV20265_2906.
- L-Aspartate => 4-Phospho-L-aspartate. ATP + L-Aspartate <=> ADP + 4-Phospho-L-aspartate (R00480, EC 2.7.2.4). Catalysed by aspartate kinase: SCV20265_4620.
- Sulfate => Adenylyl sulfate. ATP + Sulfate <=> Diphosphate + Adenylyl sulfate (R00529, EC 2.7.7.4). Catalysed by bifunctional enzyme CysN/CysC: SCV20265_5068; sulfate adenylyltransferase subunit 2: SCV20265_5069.
- Pyruvate + L-Aspartate 4-semialdehyde => (2S,4S)-4-Hydroxy-2,3,4,5-tetrahydrodipicolinate. L-Aspartate 4-semialdehyde + Pyruvate <=> (2S,4S)-4-Hydroxy-2,3,4,5-tetrahydrodipicolinate + H2O (R10147, EC 4.3.3.7). Catalysed by 4-hydroxy-tetrahydrodipicolinate synthase: SCV20265_0227, SCV20265_0774, SCV20265_4432.
- (2S,4S)-4-Hydroxy-2,3,4,5-tetrahydrodipicolinate => 2,3,4,5-Tetrahydrodipicolinate. 2,3,4,5-Tetrahydrodipicolinate + NAD+ + H2O <=> (2S,4S)-4-Hydroxy-2,3,4,5-tetrahydrodipicolinate + NADH + H+ (R04198, EC 1.17.1.8). Catalysed by 4-hydroxy-tetrahydrodipicolinate reductase: SCV20265_5413.
- (2S,4S)-4-Hydroxy-2,3,4,5-tetrahydrodipicolinate => 2,3,4,5-Tetrahydrodipicolinate. 2,3,4,5-Tetrahydrodipicolinate + NADP+ + H2O <=> (2S,4S)-4-Hydroxy-2,3,4,5-tetrahydrodipicolinate + NADPH + H+ (R04199, EC 1.17.1.8). Catalysed by 4-hydroxy-tetrahydrodipicolinate reductase: SCV20265_5413.

Other genes on the map
- SCV20265_1931: Aspartate-semialdehyde dehydrogenase [K00133; EC 1.2.1.11]

Compounds on the reference map, across all species
S-Adenosyl-L-methionine; Pyruvate; L-Aspartate; Sulfate; L-Arginine; L-Serine; L-Tyrosine; L-Threonine; Adenylyl sulfate; L-Aspartate 4-semialdehyde; Isonocardicin A; 3-(4-Hydroxyphenyl)pyruvate; Nocardicin E; Nocardicin A; 4-Phospho-L-aspartate; (S)-4-Hydroxymandelate; 4-Hydroxyphenylglyoxylate; 2,3,4,5-Tetrahydrodipicolinate; N-Acetyl-L-2-amino-6-oxopimelate; L-4-Hydroxyphenylglycine; SQ 26180; Nocardicin C; Isonocardicin C; Nocardicin G; (2S,4S)-4-Hydroxy-2,3,4,5-tetrahydrodipicolinate; C20911; C20912; C20913; C20914; C20915; C20916; Tabtoxin; Tabtoxinine-beta-lactam; Isotabtoxin; Tabtoxinine-delta-lactam; N1-Acetyl-tabtoxinine-beta-lactam; Sulfazecin; MM 42842; 3alpha-Hydroxy-3-aminoacylmonobactamic acid

Related pathways
- Alanine, aspartate and glutamate metabolism; Glycine, serine and threonine metabolism; Lysine biosynthesis; Phenylalanine, tyrosine and tryptophan biosynthesis
